# Protein biosynthesis > ribosome biogenesis > large ribosomal subunit (LSU) > LSU proteome > component RPL29

Organism: Lupinus albus
Source: MapMan bin assignment (PLAZA 5.0)

Genes assigned to this bin (3):
- Lalb_Chr07g0182121
- Lalb_Chr12g0200931
- Lalb_Chr13g0298361

Identifier: 17.1.2.1.30
Parent bin: Protein biosynthesis > ribosome biogenesis > large ribosomal subunit (LSU) > LSU proteome
